IMP biosynthesis via salvage pathway in Flavobacterium aquariorum

Class: Purine metabolism. Proteins placed by automatic annotation (unreviewed entries).

Sub-pathway: IMP from hypoxanthine
Step 1 of 1: hypoxanthine phosphoribosyltransferase (EC 2.4.2.8). Genes: hpt (DOS84_15765, A0A2W7TQR1)
  GMP + diphosphate = guanine + 5-phospho-alpha-D-ribose 1-diphosphate [RHEA:25424]
  IMP + diphosphate = hypoxanthine + 5-phospho-alpha-D-ribose 1-diphosphate [RHEA:17973]
